Arginine biosynthesis

Organism: Oryza meyeriana var. granulata
Source: Plant Reactome R-OGR-1119263; GO: obsolete L-arginine biosynthetic process via ornithine (GO:0042450)

Inferred computationally, by protein orthology, from the curated rice pathway; names of forms and residue numbers follow that pathway's proteins.

Part of: Amino acid biosynthesis

Steps in order:

Step 1: Conversion of NAcGlu to N-acetylglutamyl phosphate
Inputs: NAcGlu + ATP
Outputs: N-acetylglutamyl-phosphate + ADP
Location: plastid stroma
Catalyst: Homologues of acetylglutamate kinase, acetylglutamate kinase activity (EC 2.7.2.8)
Where:
  NAcGlu = N-acetyl-L-glutamic acid
  N-acetylglutamyl-phosphate = N-acetyl-L-gamma-glutamyl phosphate
  Homologues of acetylglutamate kinase = any of GrLcomp106257_c0_seq1, GrLcomp87672_c0_seq1, GrLcomp87672_c0_seq2
Next: step 2

Step 2: Conversion of N-acetylglutamyl phosphate to N-acetyl-L-glutamate-5-semialdehyde
Inputs: N-acetylglutamyl-phosphate + NADPH
Outputs: N-acetyl-L-glutamate 5-semialdehyde + NADP+ + Pi
Location: plastid stroma
Catalyst: Homologues of N-acetyl-gamma-glutamyl-phosphate reductase, N-acetyl-gamma-glutamyl-phosphate reductase (NADP+) activity (EC 1.2.1.38)
Where:
  N-acetyl-L-glutamate 5-semialdehyde = 2-acetamido-5-oxopentanoic acid
  Homologues of N-acetyl-gamma-glutamyl-phosphate reductase = any of GrLcomp58102_c0_seq1, GrLcomp33540_c0_seq1
Next: step 3

Step 3: Conversion of L-Glu to N-acetyl-L-ornithine
Inputs: L-Glu + N-acetyl-L-glutamate 5-semialdehyde
Outputs: N-acetyl-L-ornithine + 2OG
Location: plastid stroma
Catalyst: Homologues of acetylornithine transaminase, aspartate-semialdehyde dehydrogenase (NADP+) activity (EC 1.2.1.11)
Where:
  L-Glu = L-glutamate(1-)
  N-acetyl-L-ornithine = N(2)-acetyl-L-ornithine
  2OG = 2-oxoglutarate(2-)
  Homologues of acetylornithine transaminase = any of GrLcomp93921_c1_seq1, GrLcomp93936_c0_seq1
Next: step 4, step 5

Step 4: Synthesis of L-Ornithine catalyzed by acetyltransferase
Inputs: N-acetyl-L-ornithine + L-Glu
Outputs: L-Orn + NAcGlu
Location: plastid stroma
Catalyst: Homologues of Glutamate-N-acetyltransferase, L-glutamate N-acetyltransferase activity, acting on acetyl-L-ornithine as donor (EC 2.3.1.35)
Where:
  L-Orn = L-ornithinium(1+)
  Homologues of Glutamate-N-acetyltransferase = any of GrLcomp98518_c1_seq1, GrLcomp96140_c0_seq1
Next: step 6
Leads on, in another pathway, to: ornithine carbamoyltransferase (in Proline biosynthesis V (from arginine)); Ornithine carbamoyltransferase (in Arginine biosynthesis II (acetyl cycle)); ornithine carbamoyltransferase (L-ornithine to L-citrulline) (in Citrulline biosynthesis)

Step 5: Synthesis of L-Ornithine catalyzed by deacetylase
Inputs: N-acetyl-L-ornithine + H2O
Outputs: L-Orn + CH3COO-
Location: plastid stroma
Catalyst: Homologues of Acetylornithine deacetylase, acetylornithine deacetylase activity (EC 3.5.1.16)
Where:
  CH3COO- = acetic acid
  Homologues of Acetylornithine deacetylase = any of GrLcomp60786_c0_seq1, GrLcomp61070_c0_seq1
Next: step 6
Leads on, in another pathway, to: ornithine carbamoyltransferase (in Proline biosynthesis V (from arginine)); ornithine carbamoyltransferase (L-ornithine to L-citrulline) (in Citrulline biosynthesis)

Step 6: Conversion of L-Ornithine to L-citrulline
Inputs: L-Orn + CAP
Outputs: L-Cit + Pi
Location: plastid stroma
Catalyst: Homologues of ornithine carbamoyltransferase, ornithine carbamoyltransferase activity (EC 2.1.3.3)
Where:
  CAP = carbamoyl phosphate
  L-Cit = L-citrulline zwitterion
  Homologues of ornithine carbamoyltransferase = any of GrLcomp62031_c0_seq1, GrLcomp32766_c0_seq1
Follows, from another pathway: arginase (in Citrulline biosynthesis)
Next: step 7

Step 7: Conversion of L-citrulline to L-argininosuccinate
Inputs: L-Asp + L-Cit + ATP
Outputs: N-(L-Arginino)succinate + PPi + adenosine 5'-monophosphate
Location: plastid stroma
Catalyst: Homologues of argininosuccinate synthase, argininosuccinate synthase activity (EC 6.3.4.5)
Where:
  L-Asp = L-aspartate(1-)
  N-(L-Arginino)succinate = (N(omega)-L-arginino)succinate(1-)
  Homologues of argininosuccinate synthase = any of GrLcomp58110_c0_seq1, GrLcomp58484_c0_seq1
Next: step 8

Step 8: Synthesis of Arginine from L-argininosuccinate
Inputs: N-(L-Arginino)succinate
Outputs: L-Arg + FUMA
Location: plastid stroma
Catalyst: Homologues of argininosuccinate lyase, argininosuccinate lyase activity (EC 4.3.2.1)
Where:
  L-Arg = L-argininium(1+)
  FUMA = fumarate(1-)
  Homologues of argininosuccinate lyase = any of GrLcomp82524_c0_seq2, GrLcomp95952_c0_seq1, GrLcomp82524_c0_seq1
Leads on, in another pathway, to: arginase (in Citrulline biosynthesis); Conversion of arginine to ornithine (in Arginine degradation)

Genes (18): GrLcomp106257_c0_seq1, GrLcomp32766_c0_seq1, GrLcomp33540_c0_seq1, GrLcomp58102_c0_seq1, GrLcomp58110_c0_seq1, GrLcomp58484_c0_seq1, GrLcomp60786_c0_seq1, GrLcomp61070_c0_seq1, GrLcomp62031_c0_seq1, GrLcomp82524_c0_seq1, GrLcomp82524_c0_seq2, GrLcomp87672_c0_seq1, GrLcomp87672_c0_seq2, GrLcomp93921_c1_seq1, GrLcomp93936_c0_seq1, GrLcomp95952_c0_seq1, GrLcomp96140_c0_seq1, GrLcomp98518_c1_seq1